# Solute transport > carrier-mediated transport > OPT family > oligopeptide transporter (OPT)

Organism: Zostera marina
Source: MapMan bin assignment (PLAZA 5.0)

Genes assigned to this bin (4):
Zosma01g07650, Zosma01g07660, Zosma05g33830, Zosma06g08520

Identifier: 24.2.10.2
Parent bin: Solute transport > carrier-mediated transport > OPT family
